Polypeptide chain elongation in Liquorilactobacillus sucicola DSM 21376 = JCM 15457

Class: Protein biosynthesis. Proteins placed by automatic annotation (unreviewed entries).

Other members. Genes: efp (FD15_GL001903, A0A023CV45), efp (FD15_GL001285, A0A023CWW5)
